A KEGG organism pathway
Organism: Geobacillus thermoleovorans KCTC 3570 (Prokaryotes > Bacteria > Bacilli > Geobacillus)
The steps and any description are KEGG's general ones. This genome's genes are matched to them by orthology.

Reactions:
  di-trans,poly-cis-Undecaprenyl diphosphate => di-trans,poly-cis-Undecaprenyl phosphate. di-trans,poly-cis-Undecaprenyl diphosphate + H2O <=> di-trans,poly-cis-Undecaprenyl phosphate + Orthophosphate (R05627, EC 3.6.1.27). Catalysed by undecaprenyl-diphosphatase: GT3570_01110; undecaprenyl-diphosphatase: GT3570_02660, GT3570_06870.
  UDP-N-acetyl-D-glucosamine + di-trans,poly-cis-Undecaprenyl phosphate => N-Acetyl-alpha-D-glucosaminyl-diphospho-ditrans,octacis-undecaprenol. UDP-N-acetyl-D-glucosamine + di-trans,poly-cis-Undecaprenyl phosphate <=> N-Acetyl-alpha-D-glucosaminyl-diphospho-ditrans,octacis-undecaprenol + UMP (R12859, EC 2.7.8.33). Catalysed by UDP-GlcNAc:undecaprenyl-phosphate/decaprenyl-phosphate GlcNAc-1-phosphate transferase: GT3570_15470.
  UDP-N-acetyl-alpha-D-glucosamine => UDP-2-acetamido-4-dehydro-2,6-dideoxyglucose. UDP-N-acetyl-alpha-D-glucosamine <=> UDP-2-acetamido-4-dehydro-2,6-dideoxyglucose + H2O (R10266, EC 4.2.1.135). Catalysed by UDP-N-acetylglucosamine 4,6-dehydratase: GT3570_16260.
  UDP-D-glucose + 1,2-Diacyl-sn-glycerol => beta-Glc-DAG. UDP-D-glucose + 1,2-Diacyl-sn-glycerol <=> UDP + beta-Glc-DAG (R12898, EC 2.4.1.315). Catalysed by processive 1,2-diacylglycerol beta-glucosyltransferase: GT3570_01130.
  UDP-D-glucose + beta-Glc-DAG => Glc2-DAG. UDP-D-glucose + beta-Glc-DAG <=> UDP + Glc2-DAG (R12899, EC 2.4.1.315). Catalysed by processive 1,2-diacylglycerol beta-glucosyltransferase: GT3570_01130.
  Phosphatidylglycerol + Glc2-DAG => GroP-Glc2DAG. Phosphatidylglycerol + Glc2-DAG <=> 1,2-Diacyl-sn-glycerol + GroP-Glc2DAG (R12900, EC 2.7.8.20). Catalysed by lipoteichoic acid synthase: GT3570_01075.
  Phosphatidylglycerol + GroP-Glc2DAG => Polyglycerolphosphate lipoteichoic acid. n Phosphatidylglycerol + GroP-Glc2DAG <=> n 1,2-Diacyl-sn-glycerol + Polyglycerolphosphate lipoteichoic acid (R12901). Catalysed by lipoteichoic acid synthase: GT3570_01075.
  UDP-D-glucose + 1,2-Diacyl-sn-glycerol => alpha-Glc-DAG. UDP-D-glucose + 1,2-Diacyl-sn-glycerol <=> UDP + alpha-Glc-DAG (R12902, EC 2.4.1.337). Catalysed by 1,2-diacylglycerol 3-alpha-glucosyltransferase: GT3570_15260.
  Phosphatidylglycerol + GroP-Gal-Glc-DAG => Polyglycerolphosphate lipoteichoic acid. n Phosphatidylglycerol + GroP-Gal-Glc-DAG <=> n 1,2-Diacyl-sn-glycerol + Polyglycerolphosphate lipoteichoic acid (R12813). Catalysed by lipoteichoic acid synthase: GT3570_01075.

Other genes on the map:
  GT3570_15390: transcriptional regulator [K01005; EC 2.7.8.-]
  GT3570_16285: trascriptional regulator [K01005; EC 2.7.8.-]

The pathway described above: Teichoic acid biosynthesis - Geobacillus thermoleovorans KCTC 3570
KEGG pathway gtk00552
Class: Metabolism > Glycan biosynthesis and metabolism
